plant sterol biosynthesis II

Organism: Marchantia polymorpha
Source: MpolymorphaCyc enzyme list, placed on PMN pathways by enzyme name (computationally predicted pathway/genome database)

Reactions in order:
[epoxysqualene biosynthesis]
1. 2 (2E,6E)-farnesyl diphosphate + NAD(P)H + H+ <=> squalene + 2 diphosphate + NAD(P)+ (EC 2.5.1.21; RXN-13162)
   enzyme: squalene synthase, encoded by Mapoly0098s0008
2. squalene + dioxygen + a reduced [NADPH-hemoprotein reductase] => (3S)-2,3-epoxy-2,3-dihydrosqualene + H2O + an oxidized [NADPH-hemoprotein reductase] (EC 1.14.14.17; SQUALENE-MONOOXYGENASE-RXN)
   enzyme: squalene,NADPH:oxygen oxidoreductase (2,3-epoxidizing), encoded by Mapoly0001s0179
3. (3S)-2,3-epoxy-2,3-dihydrosqualene => cycloartenol (EC 5.4.99.8; CYCLOARTENOL-SYNTHASE-RXN)
   enzyme: cycloartenol synthase, encoded by Mapoly0001s0399
4. cycloartenol + 2 ferrocytochrome b5 + dioxygen + 2 H+ => 4α-hydroxymethyl,4β,14α-dimethyl-9β,19-cyclo-5α-cholest-24-en-3β-ol + 2 ferricytochrome b5 + H2O (EC 1.14.13; RXN-11946)
   no enzyme is linked to this step in the database
5. 4α-hydroxymethyl,4β,14α-dimethyl-9β,19-cyclo-5α-cholest-24-en-3β-ol + 2 ferrocytochrome b5 + dioxygen + 2 H+ => 4α-formyl,4β,14α-dimethyl-9β,19-cyclo-5α-cholest-24-en-3β-ol + 2 ferricytochrome b5 + 2 H2O (EC 1.14.13; RXN-11947)
   no enzyme is linked to this step in the database
6. 4α-formyl,4β,14α-dimethyl-9β,19-cyclo-5α-cholest-24-en-3β-ol + 2 ferrocytochrome b5 + dioxygen + H+ => 4α-carboxy,4β,14α-dimethyl-9β,19-cyclo-5α-cholest-24-en-3β-ol + 2 ferricytochrome b5 + H2O (EC 1.14.13; RXN-11948)
   no enzyme is linked to this step in the database
7. 4α-carboxy,4β,14α-dimethyl-9β,19-cyclo-5α-cholest-24-en-3β-ol + NAD+ => 4α,14α-dimethyl-9β,19-cyclo-5α-cholest-24-en-3-one + NADH + CO2 (EC 1.1.1; RXN-11949)
   no enzyme is linked to this step in the database
8. 2 H+ + 2 NADPH + 4α,14α-dimethyl-9β,19-cyclo-5α-cholest-24-en-3-one => 2 NADP+ + 2 4α,14α-dimethyl-9β,19-cyclo-5α-cholest-24-en-3β-ol (EC 1.1.1; RXN-11950)
   no enzyme is linked to this step in the database
9. 4α,14α-dimethyl-9β,19-cyclo-5α-cholest-24-en-3β-ol => 4α,14α-dimethyl-5α-cholesta-8,24-dien-3β-ol (EC 5.5.1; RXN-11876)
   no enzyme is linked to this step in the database
10. 4α,14α-dimethyl-5α-cholesta-8,24-dien-3β-ol + 3 dioxygen + 3 reduced [NADPH-hemoprotein reductase] => 4α-methyl-5α-cholesta-8,14,24-trien-3β-ol + formate + 4 H2O + 3 oxidized [NADPH-hemoprotein reductase] + H+ (EC 1.14.14.154; RXN-11881)
   no enzyme is linked to this step in the database
11. 4α-methyl-5α-cholesta-8,14,24-trien-3β-ol + NADPH + H+ => 4α-methyl-zymosterol + NADP+ (EC 1.3.1; RXN-11878)
   no enzyme is linked to this step in the database
12. 4α-methyl-zymosterol <=> 4α-methyl-5α-cholesta-7,24-dien-3β-ol (EC 5.3.3.5; RXN-11884)
   no enzyme is linked to this step in the database
13. 4α-methyl-5α-cholesta-7,24-dien-3β-ol + dioxygen + 2 ferrocytochrome b5 + 2 H+ => 4α-hydroxymethyl-5α-cholesta-7,24-dien-3β-ol + 2 ferricytochrome b5 + H2O (EC 1.14.13; RXN-11956)
   no enzyme is linked to this step in the database
14. 4α-hydroxymethyl-5α-cholesta-7,24-dien-3β-ol + dioxygen + 2 ferrocytochrome b5 + 2 H+ => 4α-formyl-5α-cholesta-7,24-dien-3β-ol + 2 ferricytochrome b5 + 2 H2O (EC 1.14.13; RXN-11957)
   no enzyme is linked to this step in the database
15. 4α-formyl-5α-cholesta-7,24-dien-3β-ol + dioxygen + 2 ferrocytochrome b5 + H+ => 4α-carboxy-5α-cholesta-7,24-dien-3β-ol + 2 ferricytochrome b5 + H2O (EC 1.14.13; RXN-11958)
   no enzyme is linked to this step in the database
16. 4α-carboxy-5α-cholesta-7,24-dien-3β-ol + NAD+ => 5α-cholesta-7,24-dien-3-one + NADH + CO2 (EC 1.1.1.eh; RXN-11959)
   no enzyme is linked to this step in the database
17. 2 H+ + 2 NADPH + 5α-cholesta-7,24-dien-3-one => 2 NADP+ + 2 5α-cholesta-7,24-dien-3β-ol (EC 1.1.1; RXN-11961)
   no enzyme is linked to this step in the database
18. 5α-cholesta-7,24-dien-3β-ol + 2 ferrocytochrome b5 + dioxygen + 2 H+ => 7-dehydrodesmosterol + 2 ferricytochrome b5 + 2 H2O (EC 1.14.19.20; RXN-11887)
   no enzyme is linked to this step in the database
19. 7-dehydrodesmosterol + NADPH + H+ => desmosterol + NADP+ (EC 1.3.1.21; RXN66-27)
   no enzyme is linked to this step in the database
20. desmosterol + NADPH + H+ => cholesterol + NADP+ (EC 1.3.1.72; RXN66-28)
   no enzyme is linked to this step in the database

Genes (3): Mapoly0098s0008, Mapoly0001s0179, Mapoly0001s0399

Identifier: PWY-6663
Synonyms: cholesterol biosynthesis IV (plants)
Pathway class: Triterpenoid Biosynthesis; Sterol Biosynthesis
Sub-pathways: epoxysqualene biosynthesis
Linked pathways: (2E,6E)-farnesyl diphosphate -> trans, trans-farnesyl diphosphate biosynthesis
Evidence in the reference record: computational

Summary (from the reference record of this pathway):
General Background Sterols are isoprenoid-derived molecules that have essential functions in eukaryotes in general, and in higher plants in particular. In vertebrates cholesterol is by far the major sterol, whereas a mixture of various sterols is present in higher plants: sitosterol (usually predominant), stigmasterol, campesterol, isofucosterol, brassicasterol and cholesterol. Sterols are present in three forms: free sterols (the major form with a free 3β-hydroxyl), steryl esters and steryl glucosides. Free sterols are integral components of the membrane lipid bilayer and thus interact with some molecular species of phosphoglycero(sphingo) lipids. The extent of this interaction plays a functional role in the regulation of membrane fluidity and permeability. Sterols have also been shown to play important roles in embryonic development of vertebrates and the formation of membrane microdomains (rafts), which may constitute signaling centers for multiple pathways [PMID 11278759]. Finally, sterols are precursors of compounds with a high physiological activity such as brassinosteroids, an important class of plant hormones involved in growth and development [PMID 8602526], ecdysteroids in invertebrates [PMID 7791536] and plants, and antheridiol and oogoniols, sexual pheromones of aquatic fungi belonging to the saprolegniale class [PMID 1913877]. In plants: There is evidence that cholesterol is made in small amounts in Arabidopsis [PMID 12215500, 11319028] and pea [PMID 10198111] under normal conditions, though it may be present at higher levels in some members of the Solanaceae family [PMID 15377227, 12692338], such as potato [PMID 12692338]. In Arabidopsis this level rises when upstream enzymatic activities are disrupted [PMID 12215500, 11319028, 15078327, 12100483]. While our knowledge of the major sterol biosynthesis pathway in plants (see plant sterol biosynthesis I) has benefitted greatly from the study of Arabidopsis thaliana and the accumulated intermediates that form when key biosynthetic enzymes are inactivated through mutation, this research has not fully clarified the path of cholesterol biosynthesis in this species. Similar questions remain about the biosynthesis of cholesterol in other plant species. For example, alternative pathways that utilize lanosterol may exist [PMID 19139393]. However, the steps depicted in this pathway involve the same sequence of enzymatic modifications described in plant sterol biosynthesis I and may involve many of the same enzymes.
